# Arginine and proline metabolism - Aquincola tertiaricarbonis
KEGG pathway ater00330
Organism: Aquincola tertiaricarbonis (Prokaryotes > Bacteria > Betaproteobacteria > Aquincola)
Genes are placed on KEGG's reference pathway by orthology. The organism may not use every step.
Class: Metabolism > Amino acid metabolism

Proline biosynthesis, glutamate => proline (module M00015, complete in this genome):
1) L-Glutamate => L-Glutamyl 5-phosphate. ATP + L-Glutamate <=> ADP + L-Glutamyl 5-phosphate (R00239, EC 2.7.2.11). Catalysed by glutamate 5-kinase: proB (MW290_28245).
2) L-Glutamyl 5-phosphate => L-Glutamate 5-semialdehyde. L-Glutamate 5-semialdehyde + Orthophosphate + NADP+ <=> L-Glutamyl 5-phosphate + NADPH + H+ (R03313, EC 1.2.1.41). Catalysed by glutamate-5-semialdehyde dehydrogenase: MW290_15815.
3) L-Glutamate 5-semialdehyde <=> (S)-1-Pyrroline-5-carboxylate. L-Glutamate 5-semialdehyde <=> (S)-1-Pyrroline-5-carboxylate + H2O (R03314). Non-enzymatic.
4) (S)-1-Pyrroline-5-carboxylate <=> L-Proline. L-Proline + NADP+ <=> (S)-1-Pyrroline-5-carboxylate + NADPH + H+ (R01251, EC 1.5.1.2). Catalysed by pyrroline-5-carboxylate reductase: proC (MW290_31695).

Proline degradation, proline => glutamate (module M00970, complete in this genome):
1) L-Proline => (S)-1-Pyrroline-5-carboxylate. L-Proline + Quinone <=> (S)-1-Pyrroline-5-carboxylate + Hydroquinone (R01253, EC 1.5.5.2). Catalysed by RHH-type transcriptional regulator, proline utilization regulon repressor / proline dehydrogenase / delta 1-pyrroline-5-carboxylate dehydrogenase: putA (MW290_30715).
2) (S)-1-Pyrroline-5-carboxylate <=> L-Glutamate 5-semialdehyde. L-Glutamate 5-semialdehyde <=> (S)-1-Pyrroline-5-carboxylate + H2O (R03314). Non-enzymatic.
3) L-Glutamate 5-semialdehyde => L-Glutamate. L-Glutamate 5-semialdehyde + NADP+ + H2O <=> L-Glutamate + NADPH + H+ (R13148, EC 1.2.1.88). Catalysed by RHH-type transcriptional regulator, proline utilization regulon repressor / proline dehydrogenase / delta 1-pyrroline-5-carboxylate dehydrogenase: putA.

Polyamine biosynthesis, arginine => agmatine => putrescine => spermidine (module M00133, partly present):
1) L-Arginine => Agmatine. L-Arginine <=> Agmatine + CO2 (R00566, EC 4.1.1.19). Catalysed by arginine decarboxylase: MW290_12960.
2) Agmatine => Putrescine. Agmatine + H2O <=> Putrescine + Urea (R01157, EC 3.5.3.11). Catalysed by agmatinase: speB (MW290_30735).
3) New starting compound: S-Adenosyl-L-methionine => S-Adenosylmethioninamine. Reaction R00178. No gene is listed for this step.
4) S-Adenosylmethioninamine + Putrescine => Spermidine. S-Adenosylmethioninamine + Putrescine <=> 5'-Methylthioadenosine + Spermidine (R01920, EC 2.5.1.16). Catalysed by spermidine synthase: MW290_15735.

Further reactions:
* N4-Acetylaminobutanal => 4-Acetamidobutanoate. N4-Acetylaminobutanal + NAD+ + H2O <=> 4-Acetamidobutanoate + NADH + H+ (R05050, EC 1.2.1.3). Catalysed by aldehyde dehydrogenase (NAD+): MW290_21405, MW290_23280.
* gamma-L-Glutamylputrescine => gamma-Glutamyl-gamma-aminobutyraldehyde. gamma-L-Glutamylputrescine + H2O + Oxygen <=> gamma-Glutamyl-gamma-aminobutyraldehyde + Ammonia + Hydrogen peroxide (R07415, EC 1.4.3.-). Catalysed by gamma-glutamylputrescine oxidase: MW290_13135.
* (S)-1-Pyrroline-5-carboxylate <=> L-Proline. L-Proline + NAD+ <=> (S)-1-Pyrroline-5-carboxylate + NADH + H+ (R01248, EC 1.5.1.2). Catalysed by pyrroline-5-carboxylate reductase: proC.
* L-Arginine => L-Ornithine. L-Arginine + H2O <=> L-Ornithine + Urea (R00551, EC 3.5.3.1). Catalysed by arginase: rocF (MW290_05765).
* 4-Guanidinobutanamide => 4-Guanidinobutanoate. 4-Guanidinobutanamide + H2O <=> 4-Guanidinobutanoate + Ammonia (R03180, EC 3.5.1.4). Catalysed by amidase: MW290_00585, MW290_06690, MW290_12575, MW290_17660, MW290_26155.
* 4-Guanidinobutanoate <=> 4-Aminobutanoate. 4-Guanidinobutanoate + H2O <=> 4-Aminobutanoate + Urea (R01990, EC 3.5.3.7). Catalysed by guanidinobutyrase: speB (MW290_19045).
* 4-Guanidinobutanal => 4-Guanidinobutanoate. 4-Guanidinobutanal + NAD+ + H2O <=> 4-Guanidinobutanoate + NADH + H+ (R03177, EC 1.2.1.54). Catalysed by 4-guanidinobutyraldehyde dehydrogenase / NAD-dependent aldehyde dehydrogenase: MW290_01440, MW290_13085.
* 4-Aminobutyraldehyde => 4-Aminobutanoate. 4-Aminobutyraldehyde + NADP+ + H2O <=> 4-Aminobutanoate + NADPH + H+ (R01986, EC 1.2.1.3). Catalysed by aldehyde dehydrogenase (NAD+): MW290_21405, MW290_23280.
* 4-Aminobutyraldehyde => 4-Aminobutanoate. 4-Aminobutyraldehyde + NAD+ + H2O <=> 4-Aminobutanoate + NADH + H+ (R02549, EC 1.2.1.3, 1.2.1.-). Catalysed by aldehyde dehydrogenase (NAD+): MW290_21405, MW290_23280; 4-guanidinobutyraldehyde dehydrogenase / NAD-dependent aldehyde dehydrogenase: MW290_01440, MW290_13085.
* Putrescine => 4-Aminobutyraldehyde. Putrescine + Pyruvate <=> 4-Aminobutyraldehyde + L-Alanine (R08714, EC 2.6.1.113). Catalysed by putrescine---pyruvate transaminase: MW290_13120.
* Creatinine => N-Methylhydantoin. Creatinine + H2O <=> N-Methylhydantoin + Ammonia (R02922, EC 3.5.4.21). Catalysed by cytosine/creatinine deaminase: MW290_15565.
* L-Glutamate 5-semialdehyde => L-Glutamate. L-Glutamate 5-semialdehyde + NAD+ + H2O <=> L-Glutamate + NADH + H+ (R00245, EC 1.2.1.88). Catalysed by RHH-type transcriptional regulator, proline utilization regulon repressor / proline dehydrogenase / delta 1-pyrroline-5-carboxylate dehydrogenase: putA.
* (S)-1-Pyrroline-5-carboxylate => L-Glutamate. (S)-1-Pyrroline-5-carboxylate + NAD+ + 2 H2O <=> L-Glutamate + NADH + H+ (R00707, EC 1.2.1.88). Catalysed by RHH-type transcriptional regulator, proline utilization regulon repressor / proline dehydrogenase / delta 1-pyrroline-5-carboxylate dehydrogenase: putA.
* L-Proline => Hydroxyproline. L-Proline + 2-Oxoglutarate + Oxygen <=> Hydroxyproline + Succinate + CO2 (R01252, EC 1.14.11.2). Catalysed by prolyl 4-hydroxylase: MW290_13420.
* L-1-Pyrroline-3-hydroxy-5-carboxylate => Hydroxyproline. Hydroxyproline + NAD+ <=> L-1-Pyrroline-3-hydroxy-5-carboxylate + NADH + H+ (R03291, EC 1.5.1.2). Catalysed by pyrroline-5-carboxylate reductase: proC.
* L-1-Pyrroline-3-hydroxy-5-carboxylate => Hydroxyproline. Hydroxyproline + NADP+ <=> L-1-Pyrroline-3-hydroxy-5-carboxylate + NADPH + H+ (R03293, EC 1.5.1.2). Catalysed by pyrroline-5-carboxylate reductase: proC.
* L-4-Hydroxyglutamate semialdehyde => L-erythro-4-Hydroxyglutamate. L-erythro-4-Hydroxyglutamate + NADH + H+ <=> L-4-Hydroxyglutamate semialdehyde + NAD+ + H2O (R05051, EC 1.2.1.88). Catalysed by RHH-type transcriptional regulator, proline utilization regulon repressor / proline dehydrogenase / delta 1-pyrroline-5-carboxylate dehydrogenase: putA.
* L-erythro-4-Hydroxyglutamate => (4R)-4-Hydroxy-2-oxoglutarate. D-Aspartate + (4R)-4-Hydroxy-2-oxoglutarate <=> Oxaloacetate + L-erythro-4-Hydroxyglutamate (R05053, EC 2.6.1.21). Catalysed by D-alanine transaminase: MW290_29445.
* L-1-Pyrroline-3-hydroxy-5-carboxylate => L-erythro-4-Hydroxyglutamate. L-1-Pyrroline-3-hydroxy-5-carboxylate + NAD+ + 2 H2O <=> L-erythro-4-Hydroxyglutamate + NADH + H+ (R04444, EC 1.2.1.88). Catalysed by RHH-type transcriptional regulator, proline utilization regulon repressor / proline dehydrogenase / delta 1-pyrroline-5-carboxylate dehydrogenase: putA.
* L-1-Pyrroline-3-hydroxy-5-carboxylate => L-erythro-4-Hydroxyglutamate. L-1-Pyrroline-3-hydroxy-5-carboxylate + NADP+ + 2 H2O <=> L-erythro-4-Hydroxyglutamate + NADPH + H+ (R04445, EC 1.2.1.88). Catalysed by RHH-type transcriptional regulator, proline utilization regulon repressor / proline dehydrogenase / delta 1-pyrroline-5-carboxylate dehydrogenase: putA.
* Peptide => L-Proline. Peptide + H2O <=> L-Proline + Peptide (R00135, EC 3.4.11.5). Catalysed by proline iminopeptidase: MW290_06990.

Modules complete in this genome:
* Proline biosynthesis, glutamate => proline (M00015)
* Proline degradation, proline => glutamate (M00970)
